Chorismate biosynthesis in Pseudobacillus wudalianchiensis

Class: Metabolic intermediate biosynthesis. Proteins placed by automatic annotation (unreviewed entries).

Sub-pathway: chorismate from D-erythrose 4-phosphate and phosphoenolpyruvate
Step 2 of 7: 3-dehydroquinate synthase (EC 4.2.3.4). Genes: aroB (A8F95_03430, A0A1B9B9I7)
  7-phospho-2-dehydro-3-deoxy-D-arabino-heptonate = 3-dehydroquinate + phosphate [RHEA:21968]
Step 3 of 7: 3-dehydroquinate dehydratase (EC 4.2.1.10). Genes: aroQ (A8F95_02780, A0A1B9B977)
  3-dehydroquinate = 3-dehydroshikimate + H2O [RHEA:21096]
Step 4 of 7: shikimate dehydrogenase (NADP(+)) (EC 1.1.1.25); quinate/shikimate dehydrogenase [NAD(P)(+)] (EC 1.1.1.282); quinate/shikimate dehydrogenase (NAD(+)) (EC 1.1.1.24). Genes: aroE (A8F95_01915, A0A1B9B8Q4)
  shikimate + NADP(+) = 3-dehydroshikimate + NADPH + H(+) [RHEA:17737]
  L-quinate + NAD(+) = 3-dehydroquinate + NADH + H(+) [RHEA:22364]
  shikimate + NAD(+) = 3-dehydroshikimate + NADH + H(+) [RHEA:17741]
Step 5 of 7: shikimate kinase (EC 2.7.1.71). Genes: aroK (A8F95_05880, A0A1B9AZ53)
  shikimate + ATP = 3-phosphoshikimate + ADP + H(+) [RHEA:13121]
Step 6 of 7: 3-phosphoshikimate 1-carboxyvinyltransferase (EC 2.5.1.19). Genes: aroA (A8F95_03450, A0A1B9B9J2)
  3-phosphoshikimate + phosphoenolpyruvate = 5-O-(1-carboxyvinyl)-3-phosphoshikimate + phosphate [RHEA:21256]
Step 7 of 7: chorismate synthase (EC 4.2.3.5). Genes: aroC (A8F95_03425, A0A1B9B9I1)
  5-O-(1-carboxyvinyl)-3-phosphoshikimate = chorismate + phosphate [RHEA:21020]
